Cyanoamino acid metabolism - Sphingomonas lacunae
KEGG pathway slan00460
Organism: Sphingomonas lacunae (Prokaryotes > Bacteria > Alphaproteobacteria > Sphingomonas)
The steps and any description are KEGG's general ones. This genome's genes are matched to them by orthology.
Class: Metabolism > Metabolism of other amino acids

## Reactions
- L-Asparagine => L-Aspartate. L-Asparagine + H2O <=> L-Aspartate + Ammonia (R00485, EC 3.5.1.1). Catalysed by L-asparaginase: GV829_07340.
- 3-Cyano-L-alanine => gamma-Glutamyl-beta-cyanoalanine. 3-Cyano-L-alanine + L-Glutamate <=> gamma-Glutamyl-beta-cyanoalanine + H2O (R03970, EC 2.3.2.2). Catalysed by gamma-glutamyltranspeptidase / glutathione hydrolase: ggt (GV829_09095), ggt (GV829_09100), ggt (GV829_02520).
- 3-Aminopropiononitrile => gamma-Glutamyl-beta-aminopropiononitrile. 3-Aminopropiononitrile + L-Glutamate <=> gamma-Glutamyl-beta-aminopropiononitrile + H2O (R03971, EC 2.3.2.2). Catalysed by gamma-glutamyltranspeptidase / glutathione hydrolase: ggt.
- Dhurrin => (S)-4-Hydroxymandelonitrile. Dhurrin + H2O <=> (S)-4-Hydroxymandelonitrile + beta-D-Glucose (R10035, EC 3.2.1.21). Catalysed by beta-glucosidase: GV829_09160, GV829_03715.
- Glycine <=> L-Serine. 5,10-Methylenetetrahydrofolate + Glycine + H2O <=> Tetrahydrofolate + L-Serine (R00945, EC 2.1.2.1). Catalysed by glycine hydroxymethyltransferase: GV829_09820.
- Prunasin => Mandelonitrile. Prunasin + H2O <=> Mandelonitrile + D-Glucose (R02558, EC 3.2.1.21). Catalysed by beta-glucosidase: GV829_09160, GV829_03715.
- Amygdalin => Prunasin. Prunasin + D-Glucose <=> Amygdalin + H2O (R02985, EC 3.2.1.21). Catalysed by beta-glucosidase: GV829_09160, GV829_03715.
- Lotaustralin => (2R)-2-Hydroxy-2-methylbutanenitrile. Lotaustralin + H2O <=> (2R)-2-Hydroxy-2-methylbutanenitrile + beta-D-Glucose (R10039, EC 3.2.1.21). Catalysed by beta-glucosidase: GV829_09160, GV829_03715.
- Linamarin => Acetone cyanohydrin. Linamarin + H2O <=> Acetone cyanohydrin + beta-D-Glucose (R10040, EC 3.2.1.21). Catalysed by beta-glucosidase: GV829_09160, GV829_03715.
